Protein biosynthesis > organelle machinery > mitochondrial ribosome biogenesis > small ribosomal subunit proteome > component mS87
Physcomitrium patens, MapMan bin assignment (MapMan store resource 542)

Identifier: 17.6.1.3.36
Parent bin: Protein biosynthesis > organelle machinery > mitochondrial ribosome biogenesis > small ribosomal subunit proteome

Genes assigned to this bin (1):
- pp3c6_8090v3.1
